# Protein biosynthesis > ribosome biogenesis > large ribosomal subunit (LSU) > LSU proteome > component RPL9

Organism: Ceratophyllum demersum
Source: MapMan bin assignment (PLAZA 5.0)

Genes assigned to this bin (5):
CDE02G4295, CDE05G2081, CDE05G3346, CDE05G2864, CDE04G3486

Identifier: 17.1.2.1.8
Parent bin: Protein biosynthesis > ribosome biogenesis > large ribosomal subunit (LSU) > LSU proteome
